Aminoacyl-tRNA biosynthesis in unclassified Fusobacterium (metagenomic species pangenome msp_1838)
Subsystem of Gut microbiome atlas model msp_1838, a genome-scale metabolic model of unclassified Fusobacterium (metagenomic species pangenome msp_1838). It holds 13 reactions.
The model file names no subsystems; reactions are grouped by the subsystem or pathway that their identifiers have in BiGG, VMH, KEGG or MetaCyc, so a group may be only a fragment of its pathway.

1. L-Tyrosine:tRNA(Tyr) ligase (AMP-forming), EC 6.1.1.1
   ATP + H+ + L-Tyrosine + tRNA(Tyr) → PPi + AMP + L-Tyrosyl-tRNA(Tyr)  (cytosol)

2. L-Alanine:tRNA(Ala) ligase (AMP-forming), EC 6.1.1.7
   ATP + L-Alanine + H+ + tRNA(Ala) → PPi + AMP + L-Alanyl-tRNA  (cytosol)

3. L-Arginine:tRNA(Arg) ligase (AMP-forming), EC 6.1.1.19
   ATP + L-Arginine + H+ + tRNA(Arg) → PPi + AMP + L-Arginyl-tRNA  (cytosol)

4. L-Cysteine:tRNA(Cys) ligase (AMP-forming), EC 6.1.1.16
   ATP + H+ + L-Cysteine + tRNA(Cys) → PPi + AMP + L-Cysteinyl-tRNA(Cys)  (cytosol)

5. Glycine:tRNA(Gly) ligase (AMP-forming), EC 6.1.1.14
   ATP + Glycine + H+ + tRNA(Gly) → PPi + AMP + Glycyl-tRNA(Gly)  (cytosol)

6. L-Histidine:tRNA(His) ligase (AMP-forming), EC 6.1.1.21
   ATP + H+ + L-Histidine + tRNA(His) → PPi + AMP + L-Histidyl-tRNA(His)  (cytosol)

7. L-Isoleucine:tRNA(Ile) ligase (AMP-forming), EC 6.1.1.5
   ATP + H+ + L-Isoleucine + tRNA(Ile) → PPi + AMP + L-Isoleucyl-tRNA(Ile)  (cytosol)

8. L-Methionine:tRNAMet ligase (AMP-forming), EC 6.1.1.10
   ATP + L-Methionine + H+ + tRNA(Met) → PPi + AMP + L-Methionyl-tRNA  (cytosol)

9. L-Phenylalanine:tRNA(Ala) ligase (AMP-forming), EC 6.1.1.20
   ATP + L-Phenylalanine + H+ + tRNA(Phe) → PPi + AMP + L-Phenylalanyl-tRNA(Phe)  (cytosol)

10. L-Proline:tRNA(Pro) ligase (AMP-forming), EC 6.1.1.15
   ATP + H+ + L-Proline + tRNA(Pro) → PPi + AMP + L-Prolyl-tRNA(Pro)  (cytosol)

11. L-Serine:tRNA(Ser) ligase (AMP-forming), EC 6.1.1.11
   ATP + L-Serine + tRNA(Ser) → PPi + AMP + L-Seryl-tRNA(Ser)  (cytosol)

12. L-Threonine:tRNA(Thr) ligase (AMP-forming), EC 6.1.1.3
   ATP + L-Threonine + tRNA(Thr) → PPi + AMP + L-Threonyl-tRNA(Thr)  (cytosol)

13. L-Aspartate:tRNA(Asp) ligase (AMP-forming), EC 6.1.1.12, 6.1.1.23
   ATP + L-Aspartate + H+ + tRNA(Asp) → PPi + AMP + L-Aspartyl-tRNA(Asp)  (cytosol)